Organism: Trochodendron aralioides
Source: MapMan bin assignment (PLAZA 5.0)

Genes assigned to this bin (1):
- TAR629G3120

MapMan bin: Protein modification > acetylation > N-terminal acetylase (NatD)
Identifier: 18.2.4
Parent bin: Protein modification > acetylation
